Glycine cleavage in Aromatoleum aromaticum EbN1

Genome GCF_000025965.1 (Betaproteobacteria); 5 of 5 orthologous groups present.

- GcvP1, Glycine cleavage system protein P (pyridoxal-binding), N-terminal domain (COG0403; EC 1.4.4.2): EBN1_RS17370 (WP_011239280.1, 972 aa)
- GcvP2, Glycine cleavage system protein P (pyridoxal-binding), C-terminal domain (COG1003; EC 1.4.4.2): EBN1_RS17370 (WP_011239280.1, 972 aa)
- GcvT, Glycine cleavage system protein T (aminomethyltransferase) (COG0404; EC 2.1.2.10): EBN1_RS17380 (WP_011239282.1, 360 aa)
- GcvH, Glycine cleavage system protein H (lipoate-binding) (COG0509): EBN1_RS17375 (WP_011239281.1, 128 aa)
- Lpd, Dihydrolipoyl dehydrogenase (COG1249; EC 1.8.1.4): EBN1_RS00400 (WP_011235935.1, 615 aa), EBN1_RS05880 (WP_011237004.1, 656 aa), EBN1_RS12790 (WP_049780274.1, 348 aa), EBN1_RS18930 (WP_011239595.1, 476 aa), EBN1_RS19010 (WP_041646601.1, 731 aa)
